XMP biosynthesis via de novo pathway in Fusarium zealandicum

Class: Purine metabolism. Proteins placed by automatic annotation (unreviewed entries).

Sub-pathway: XMP from IMP
Step 1 of 1: IMP dehydrogenase (EC 1.1.1.205). Genes: FZEAL_9558 (A0A8H4XEY4)
  IMP + NAD(+) + H2O = XMP + NADH + H(+) [RHEA:11708]
